Malonyl-CoA biosynthesis in Actinomadura citrea

Class: Lipid metabolism. Proteins placed by automatic annotation (unreviewed entries).

Other members. Genes: BJ999_004062 (A0A7Y9GCB2)
